Isopentenyl diphosphate biosynthesis via mevalonate pathway in Volvox africanus

Class: Isoprenoid biosynthesis. Proteins placed by automatic annotation (unreviewed entries).

Other members. Genes: Vafri_19795 (A0A8J4FCH8)
